Gut microbiome atlas model msp_0418: Folate biosynthesis
Organism: unclassified Gemmiger (metagenomic species pangenome msp_0418)
9 reactions.
The model file names no subsystems; reactions are grouped by the subsystem or pathway that their identifiers have in BiGG, VMH, KEGG or MetaCyc, so a group may be only a fragment of its pathway.

- H2O + GTP -> Formamidopyrimidine nucleoside triphosphate in the cytosol. GTP 7,8-8,9-dihydrolase (EC 3.5.4.16), no gene assigned.
- H2O + Formamidopyrimidine nucleoside triphosphate <-> Formate + H+ + 2,5-Diaminopyrimidine nucleoside triphosphate in the cytosol. Formamidopyrimidine nucleoside triphosphate 7,8-8,9-dihydrolase (EC 3.5.4.16), no gene assigned.
- 2,5-Diaminopyrimidine nucleoside triphosphate <-> 2,5-Diamino-6-(5'-triphosphoryl-3',4'-trihydroxy-2'-oxopentyl)- amino-4-oxopyrimidine in the cytosol. GTP 7,8-8,9-dihydrolase (EC 3.5.4.16, 6.-.-.-), no gene assigned.
- 2,5-Diamino-6-(5'-triphosphoryl-3',4'-trihydroxy-2'-oxopentyl)- amino-4-oxopyrimidine -> H2O + 7,8-Dihydroneopterin 3'-triphosphate in the cytosol. 2-Amino-4-hydroxy-6-(erythro-1,2,3-trihydroxypropyl) (EC 3.5.4.16), no gene assigned.
- 3 H2O + 7,8-Dihydroneopterin 3'-triphosphate -> 3 Phosphate + 3 H+ + Dihydroneopterin in the cytosol. 2-Amino-4-hydroxy-6-(erythro-1,2,3-trihydroxypropyl) (EC 3.1.3.1), no gene assigned.
- Dihydroneopterin <-> Glycolaldehyde + 6-hydroxymethyl dihydropterin in the cytosol. 2-Amino-4-hydroxy-6-(D-erythro-1,2,3-trihydroxypropyl)-7,8- (EC 4.1.2.25), no gene assigned.
- ATP + 6-hydroxymethyl dihydropterin -> AMP + 2-Amino-4-hydroxy-6-hydroxymethyl-7-8-dihydropteridinediphosphate in the cytosol. ATP:2-amino-4-hydroxy-6-hydroxymethyl-7,8-dihydropteridine (EC 2.7.6.3), no gene assigned.
- ATP + L-Glutamate + Tetrahydrofolate -> ADP + Phosphate + H+ + THF-L-glutamate in the cytosol. Tetrahydrofolate:L-glutamate gamma-ligase (ADP-forming) (EC 6.3.2.17), no gene assigned.
- ATP + L-Glutamate + Dihydropteroate -> ADP + Phosphate + H+ + Dihydrofolate in the cytosol. 7,8-dihydropteroate:L-glutamate ligase (ADP-forming) (EC 6.3.2.12, 6.3.2.17), no gene assigned.